EMBL GEMs Sphingomonas adhaesiva NBRC 15099: Pyruvate metabolism
Organism: Sphingomonas adhaesiva NBRC 15099
12 reactions and 15 genes.
The model file names no subsystems; reactions are grouped by the subsystem or pathway that their identifiers have in BiGG, VMH, KEGG or MetaCyc, so a group may be only a fragment of its pathway.

reaction | equation | compartment | EC | gene rule | PMID
ACKr: Acetate kinase | Acetate + ATP <-> Acetyl phosphate + ADP | cytosol | 2.7.2.15 | WP_007406370.1 or WP_066709928.1 | -
PTAr: Phosphotransacetylase | Acetyl-CoA + Phosphate <-> Acetyl phosphate + Coenzyme A | cytosol | 2.3.1.8 | WP_030541622.1 | -
ACS: Acetyl-CoA synthetase | Acetate + ATP + Coenzyme A -> Acetyl-CoA + AMP + Diphosphate | cytosol | 6.2.1.1 | WP_066712667.1 | -
ACALD: Acetaldehyde dehydrogenase (acetylating) | Acetaldehyde + Coenzyme A + Nicotinamide adenine dinucleotide <-> Acetyl-CoA + H+ + Nicotinamide adenine dinucleotide - reduced | cytosol | 1.2.1.10 | WP_066712504.1 or WP_083956708.1 | -
ALR3: Aldose reductase (acetol) | Acetol + H+ + Nicotinamide adenine dinucleotide phosphate - reduced -> (S)-Propane-1,2-diol + Nicotinamide adenine dinucleotide phosphate | cytosol | - | - | -
DMALRED: (S)-Malate:(acceptor) oxidoreductase | Flavin adenine dinucleotide oxidized + L-Malate -> Flavin adenine dinucleotide reduced + Oxaloacetate | cytosol | 1.1.5.4 | WP_083956664.1 | -
OAADC: Oxaloacetate decarboxylase | H+ + Oxaloacetate -> CO2 + Pyruvate | cytosol | 4.1.1.3 | WP_083956866.1 | -
LDH_D: D-lactate dehydrogenase | D-Lactate + Nicotinamide adenine dinucleotide <-> H+ + Nicotinamide adenine dinucleotide - reduced + Pyruvate | cytosol | 1.1.1.28 | WP_066711784.1 | -
LALDO: D-Lactaldehyde NAD+ oxidoreductase (glutathione-formylating) | Reduced glutathione + D-Lactaldehyde + Nicotinamide adenine dinucleotide <-> H+ + (R)-S-Lactoylglutathione + Nicotinamide adenine dinucleotide - reduced | cytosol | - | WP_062127096.1 or WP_066707379.1 or WP_066710983.1 | -
L_LACD: L LACD | L-Lactate + 2 Ferricytochrome c -> Pyruvate + 2 Ferrocytochrome c C42H53FeN8O6S2 | cytosol | - | WP_066708517.1 | -
ALCD2ir: Alcohol dehydrogenase  reverse rxn  acetaldehyde   ethanol | Acetaldehyde + H+ + Nicotinamide adenine dinucleotide - reduced -> Ethanol + Nicotinamide adenine dinucleotide | cytosol | 1.1.1.71 | WP_066708079.1 | -
ALCD2x: Alcohol dehydrogenase (ethanol) | Ethanol + Nicotinamide adenine dinucleotide <-> Acetaldehyde + H+ + Nicotinamide adenine dinucleotide - reduced | cytosol | 1.1.1.71 | WP_062127096.1 or WP_066708079.1 or WP_066711341.1 or WP_083956708.1 | -